Organism: Pisum sativum
Source: MapMan bin assignment (PLAZA 5.0)

Genes assigned to this bin (1):
- Psat6g219200

MapMan bin: Nutrient uptake > metal homeostasis > iron > iron storage > iron transporter (PIC)
Identifier: 25.4.2.4.2
Parent bin: Nutrient uptake > metal homeostasis > iron > iron storage
